One subsystem of EMBL GEMs Micromonospora pallida DSM 43817, a genome-scale metabolic model of Micromonospora pallida DSM 43817: 3 reactions and 2 genes.
The model file names no subsystems; reactions are grouped by the subsystem or pathway that their identifiers have in BiGG, VMH, KEGG or MetaCyc, so a group may be only a fragment of its pathway.

1. Nicotinate-mononucleotide adenylyltransferase, EC 6.3.5.1
   ATP + Deamino-NAD+ + L-Glutamine + H2O => AMP + L-Glutamate + H+ + NAD+ + Diphosphate  (cytosol)
   Genes: WP_091638643.1

2. Nicotinamide ribonucleotide phosphohydrolase, EC 3.1.3.5
   H2O + NMN => Phosphate + N Ribosylnicotinamide C11H15N2O5  (cytosol)

3. Purine nucleoside phosphorylase, EC 2.4.2.1
   Phosphate + N Ribosylnicotinamide C11H15N2O5 <=> H+ + Nicotinamide + Alpha-D-Ribose 1-phosphate  (cytosol)
   Genes: WP_091648952.1

Subsystem: NAD Metabolism